Organism: Bacteroides fluxus YIT 12057. Proteins placed by automatic annotation (unreviewed entries).

Sub-pathway: 7,8-dihydroneopterin triphosphate from GTP
Step 1 of 1: GTP cyclohydrolase I (EC 3.5.4.16). Genes: folE (HMPREF9446_02447, F3PUH4)
  GTP + H2O = 7,8-dihydroneopterin 3'-triphosphate + formate + H(+) [RHEA:17473]

Pathway: 7,8-dihydroneopterin triphosphate biosynthesis (cofactor biosynthesis) in Bacteroides fluxus YIT 12057.
